Riboflavin metabolism in Clavibacter michiganensis subsp. nebraskensis NCPPB 2581
Subsystem of Path2Models BMID000000142187, a genome-scale metabolic model of Clavibacter michiganensis subsp. nebraskensis NCPPB 2581. It holds 9 reactions and 5 genes.
The model assigns no subsystems; reactions are grouped by the KEGG pathway of their KEGG reaction, so a group may be only a fragment of its pathway. Arrows are two-way because the pipeline did not curate directions.

reaction | equation | compartment | EC | gene rule | PMID
MNXR55426_i: ATP:FMN adenylyltransferase | H(+) + ATP + flavin mononucleotide ⇌ diphosphate(3-) + FAD | intracellular | 2.7.7.2 | CMN_RS10440 [CMN_02108] | -
MNXR2835_i: GTP 7,8-8,9-dihydrolase (diphosphate-forming) | 3 H2O + GTP ⇌ 2 H(+) + diphosphate(3-) + formate + 2,5-diamino-4-hydroxy-6-(5-phosphonatoribosylamino)pyrimidine(3-) | intracellular | 3.5.4.25 | CMN_RS04505 [CMN_00923] | -
MNXR1583_i: 2,5-Diamino-6-hydroxy-4-(5-phosphoribosylamino)-pyrimidine 2-aminohydrolase | H(+) + H2O + 2,5-diamino-4-hydroxy-6-(5-phosphonatoribosylamino)pyrimidine(3-) ⇌ NH4(+) + 5-amino-6-(5-phospho-D-ribosylamino)uracil | intracellular | 3.5.4.26 | ribD [CMN_00925] | -
MNXR745_i: 5-amino-6-(5-phosphoribitylamino)uracil:NADP+ 1'-oxidoreductase | H(+) + 5-amino-6-(5-phospho-D-ribosylamino)uracil + NADPH ⇌ 5-amino-6-(5-phospho-D-ribitylamino)uracil + NADP(+) | intracellular | 1.1.1.193 | ribD [CMN_00925] | -
MNXR55201_i: D-ribulose 5-phosphate formate-lyase (L-3,4-dihydroxybutan-2-one 4-phosphate-forming) | H(+) + 1-deoxy-L-glycero-tetrulose 4-phosphate + formate ⇌ D-ribulose 5-phosphate(2-) | intracellular | 4.1.99.12 | CMN_RS04505 [CMN_00923] | -
MNXR55877_i: ATP:riboflavin 5'-phosphotransferase | H(+) + flavin mononucleotide + ADP ⇌ riboflavin + ATP | intracellular | 2.7.1.26 | CMN_RS10440 [CMN_02108] | -
MNXR4584_i: 6,7-Dimethyl-8-(1-D-ribityl)lumazine:6,7-dimethyl-8-(1-D-ribityl)lumazine 2,3-butanediyltransferase | H(+) + riboflavin + 5-amino-6-(D-ribitylamino)uracil ⇌ H(+) + 2 6,7-dimethyl-8-(1-D-ribityl)lumazine | intracellular | 2.5.1.9 | CMN_RS04510 [CMN_00924] | -
MNXR55878_i: 5-amino-6-(D-ribitylamino)uracil butanedionetransferase | H(+) + 6,7-dimethyl-8-(1-D-ribityl)lumazine + 2 H2O + phosphate ⇌ H(+) + 1-deoxy-L-glycero-tetrulose 4-phosphate + 5-amino-6-(D-ribitylamino)uracil | intracellular | 2.5.1.78, 2.5.1.9 | ribH [CMN_00922] | -
MNXR57281_i: CTP:riboflavin 5'-phosphotransferase | H(+) + CDP + flavin mononucleotide ⇌ riboflavin + CTP(3-) | intracellular | 2.7.1.161 | CMN_RS10440 [CMN_02108] | -

Genes: CMN_RS04505, CMN_RS10440, ribD, ribH, CMN_RS04510